Organism: Staphylococcus epidermidis. Proteins placed by automatic annotation (unreviewed entries).

Sub-pathway: 5,6,7,8-tetrahydrofolate from 7,8-dihydrofolate
Step 1 of 1: dihydrofolate reductase (EC 1.5.1.3). Genes: dhfrXII (A3KFB2), dfrA (SAP024B_017, Q7BU83)
  (6S)-5,6,7,8-tetrahydrofolate + NADP(+) = 7,8-dihydrofolate + NADPH + H(+) [RHEA:15009]

Not placed at a step:
Other members. Genes: dfr17 (A7BID1)

Pathway: tetrahydrofolate biosynthesis (cofactor biosynthesis) in Staphylococcus epidermidis.
